One subsystem of AGORA2 Paeniclostridium sordellii W3026, a genome-scale metabolic model of Paeniclostridium sordellii W3026, version 2.01: 148 reactions and 19 genes (part 1 of 2).
Reactions are grouped by the subsystem they have in other AGORA2 strains.

1. 14-methyl-hexa-decanoyl-ACP[acyl-carrier-protein] transferase, EC 2.3.1.180
   14-methyl-hexa-decanoyl-ACP + CoA <-> acyl carrier protein + fa12coa,Anteiso-C17:0 CoA Anteisoheptadecanoyl-CoA  (cytoplasm)
   Genes: Paeniclostridium_sordellii_W3026__.RAST.CDS.2251

2. 2-methylbutanoyl-CoA[acyl-carrier-protein] transferase, EC 2.3.1.180
   2-methylbutanoyl-CoA(4-) + acyl carrier protein <-> 2-methylbutanoyl-ACP,2-methylbutyryl-ACP + CoA  (cytoplasm)
   Genes: Paeniclostridium_sordellii_W3026__.RAST.CDS.2251

3. 12-methyl-tetra-decanoyl-ACP[acyl-carrier-protein] transferase, EC 2.3.1.180
   12-methyl-tetra-decanoyl-ACP + CoA <-> acyl carrier protein + fa4coa,Anteiso-C15:0 CoA Anteisopentadecanoyl-CoA  (cytoplasm)
   Genes: Paeniclostridium_sordellii_W3026__.RAST.CDS.2251

4. 2-methylpropionyl-CoA[acyl-carrier-protein] transferase, EC 2.3.1.180
   acyl carrier protein + isobutyryl-CoA(4-) <-> 2-methylpropionyl-ACP,isobutyryl-ACP + CoA  (cytoplasm)
   Genes: Paeniclostridium_sordellii_W3026__.RAST.CDS.2251

5. 14-methyl-pentadecanoyl-ACP[acyl-carrier-protein] transferase, EC 2.3.1.180
   14-methyl-pentadecanoyl-ACP + CoA <-> acyl carrier protein + fa6coa,Iso-C16:0 CoA Isohexadecanoyl-CoA  (cytoplasm)
   Genes: Paeniclostridium_sordellii_W3026__.RAST.CDS.2251

6. 15-methyl-hexa-decanoyl-ACP[acyl-carrier-protein] transferase, EC 2.3.1.180
   15-methyl-hexa-decanoyl-ACP + CoA <-> acyl carrier protein + fa11coa, Iso-C17:0 CoA Isoheptadecanoyl-CoA  (cytoplasm)
   Genes: Paeniclostridium_sordellii_W3026__.RAST.CDS.2251

7. 13-methyl-tetra-decanoyl-ACP[acyl-carrier-protein] transferase, EC 2.3.1.180
   13-methyl-tetra-decanoyl-ACP + CoA <-> acyl carrier protein + fa3coa,Iso-C15:0 CoA Isopentadecanoyl-CoA  (cytoplasm)
   Genes: Paeniclostridium_sordellii_W3026__.RAST.CDS.2251

8. 12-methyl-tridecanoyl-ACP[acyl-carrier-protein] transferase, EC 2.3.1.180
   12-methyl-tridecanoyl-ACP + CoA <-> acyl carrier protein + fa1coa,Iso-C14:0 CoA Isotetradecanoyl-CoA  (cytoplasm)
   Genes: Paeniclostridium_sordellii_W3026__.RAST.CDS.2251

9. 3-methylbutanoyl-CoA[acyl-carrier-protein] transferase, EC 2.3.1.180
   acyl carrier protein + Isovaleryl-CoA <-> 3-methylbutanoyl-ACP,isovaleryl-ACP + CoA  (cytoplasm)
   Genes: Paeniclostridium_sordellii_W3026__.RAST.CDS.2251

10. hexadecanoyl-ACP[acyl-carrier-protein] transferase, EC 2.3.1.180
   CoA + Palmitoyl-ACP (n-C16:0ACP) <-> acyl carrier protein + Palmitoyl-CoA (n-C16:0CoA)  (cytoplasm)
   Genes: Paeniclostridium_sordellii_W3026__.RAST.CDS.2251

11. stearyl-ACP[acyl-carrier-protein] transferase, EC 2.3.1.180
   CoA + Octadecanoyl-ACP (n-C18:0ACP) <-> acyl carrier protein + Stearoyl-CoA (n-C18:0CoA)  (cytoplasm)
   Genes: Paeniclostridium_sordellii_W3026__.RAST.CDS.2251

12. tetradecanoyl-ACP[acyl-carrier-protein] transferase, EC 2.3.1.180
   CoA + Myristoyl-ACP (n-C14:0ACP) <-> acyl carrier protein + Tetradecanoyl-CoA (n-C14:0CoA)  (cytoplasm)
   Genes: Paeniclostridium_sordellii_W3026__.RAST.CDS.2251

13. myristoyl-1-acylglycerol-3-phosphate O-acyltransferase, EC 2.3.1.51
   1-tetradecanoyl-sn-glycerol 3-phosphate + Tetradecanoyl-CoA (n-C14:0CoA) -> CoA + 1,2-ditetradecanoyl-sn-glycerol 3-phosphate  (cytoplasm)
   Genes: Paeniclostridium_sordellii_W3026__.RAST.CDS.606 or Paeniclostridium_sordellii_W3026__.RAST.CDS.573

14. CDP-diacylglycerol synthetase (n-C14:0), EC 2.7.7.41
   CTP + H+ + 1,2-ditetradecanoyl-sn-glycerol 3-phosphate -> CDP-1,2-ditetradecanoylglycerol + Diphosphate  (cytoplasm)
   Genes: Paeniclostridium_sordellii_W3026__.RAST.CDS.2993

15. Phosphatidylglycerol synthase (n-C14:0), EC 2.7.8.5
   CDP-1,2-ditetradecanoylglycerol + Glycerol 3-phosphate -> CMP + H+ + Phosphatidylglycerophosphate (ditetradecanoyl, n-C14:0)  (cytoplasm)
   Genes: Paeniclostridium_sordellii_W3026__.RAST.CDS.3006 or Paeniclostridium_sordellii_W3026__.RAST.CDS.2033

16. stearoyl-1-acylglycerol-3-phosphate O-acyltransferase, EC 2.3.1.51
   1-octadecanoyl-sn-glycerol 3-phosphate + Stearoyl-CoA (n-C18:0CoA) -> CoA + 1,2-dioctadecanoyl-sn-glycerol 3-phosphate  (cytoplasm)
   Genes: Paeniclostridium_sordellii_W3026__.RAST.CDS.606 or Paeniclostridium_sordellii_W3026__.RAST.CDS.573

17. CDP-diacylglycerol synthetase (n-C18:0), EC 2.7.7.41
   CTP + H+ + 1,2-dioctadecanoyl-sn-glycerol 3-phosphate -> CDP-1,2-dioctadecanoylglycerol + Diphosphate  (cytoplasm)
   Genes: Paeniclostridium_sordellii_W3026__.RAST.CDS.2993

18. Phosphatidylglycerol synthase (n-C18:0), EC 2.7.8.5
   CDP-1,2-dioctadecanoylglycerol + Glycerol 3-phosphate -> CMP + H+ + Phosphatidylglycerophosphate (dioctadecanoyl, n-C18:0)  (cytoplasm)
   Genes: Paeniclostridium_sordellii_W3026__.RAST.CDS.2033 or Paeniclostridium_sordellii_W3026__.RAST.CDS.3006

19. phosphatidylglycerol phosphate phosphatase (n-C18:0), EC 3.1.3.27
   H2O + Phosphatidylglycerophosphate (dioctadecanoyl, n-C18:0) -> Phosphatidylglycerol (dioctadecanoyl, n-C18:0) + phosphate  (cytoplasm)

20. stearoyl-cardiolipin synthase, EC 2.7.8.-
   2 Phosphatidylglycerol (dioctadecanoyl, n-C18:0) <-> cardiolipin (tetraoctadecanoyl, n-C18:0) + Glycerol  (cytoplasm)
   Genes: Paeniclostridium_sordellii_W3026__.RAST.CDS.3468 or Paeniclostridium_sordellii_W3026__.RAST.CDS.2893

21. myristoyl-cardiolipin synthase, EC 2.7.8.-
   2 Phosphatidylglycerol (ditetradecanoyl, n-C14:0) <-> cardiolipin (tetratetradecanoyl, n-C14:0) + Glycerol  (cytoplasm)
   Genes: Paeniclostridium_sordellii_W3026__.RAST.CDS.2893 or Paeniclostridium_sordellii_W3026__.RAST.CDS.3468

22. palmitoyl-cardiolipin synthase, EC 2.7.8.-
   2 Phosphatidylglycerol (dihexadecanoyl, n-C16:0) <-> cardiolipin (tetrahexadecanoyl, n-C16:0) + Glycerol  (cytoplasm)
   Genes: Paeniclostridium_sordellii_W3026__.RAST.CDS.3468 or Paeniclostridium_sordellii_W3026__.RAST.CDS.2893

23. anteisopentadecanoyl-cardiolipin synthase, EC 2.7.8.-
   2 Phosphatidylglycerol (12-methyl-tetradecanoyl, anteiso-C15) <-> cardiolipin (12-methyl-tetradecanoyl, anteiso-C15) + Glycerol  (cytoplasm)
   Genes: Paeniclostridium_sordellii_W3026__.RAST.CDS.2893 or Paeniclostridium_sordellii_W3026__.RAST.CDS.3468

24. anteisoheptadecanoyl-cardiolipin synthase, EC 2.7.8.-
   2 Phosphatidylglycerol (14-methyl-hexadecanoyl, anteiso-C17) <-> cardiolipin (14-methyl-hexadecanoyl, anteiso-C17) + Glycerol  (cytoplasm)
   Genes: Paeniclostridium_sordellii_W3026__.RAST.CDS.2893 or Paeniclostridium_sordellii_W3026__.RAST.CDS.3468

25. isotetradecanoyl-cardiolipin synthase, EC 2.7.8.-
   2 Phosphatidylglycerol (12-methyltridecanoyl, iso-C14) <-> cardiolipin (12-methyl-tridecanoyl, iso-C14) + Glycerol  (cytoplasm)
   Genes: Paeniclostridium_sordellii_W3026__.RAST.CDS.3468 or Paeniclostridium_sordellii_W3026__.RAST.CDS.2893

26. isopentadecanoyl-cardiolipin synthase, EC 2.7.8.-
   2 Phosphatidylglycerol (13-methyltetradecanoyl, iso-C15) <-> cardiolipin (13-methyl-tetradecanoyl, iso-C15) + Glycerol  (cytoplasm)
   Genes: Paeniclostridium_sordellii_W3026__.RAST.CDS.3468 or Paeniclostridium_sordellii_W3026__.RAST.CDS.2893

27. isohexadecanoyl-cardiolipin synthase, EC 2.7.8.-
   2 Phosphatidylglycerol (14-methylpentadecanoyl, iso-C16) <-> cardiolipin (14-methyl-pentadecanoyl, iso-C16) + Glycerol  (cytoplasm)
   Genes: Paeniclostridium_sordellii_W3026__.RAST.CDS.3468 or Paeniclostridium_sordellii_W3026__.RAST.CDS.2893

28. isoheptadecanoyl-cardiolipin synthase, EC 2.7.8.-
   2 Phosphatidylglycerol (15-methyl-hexadecanoyl, iso-C17) <-> cardiolipin (15-methyl-hexadecanoyl, iso-C17) + Glycerol  (cytoplasm)
   Genes: Paeniclostridium_sordellii_W3026__.RAST.CDS.2893 or Paeniclostridium_sordellii_W3026__.RAST.CDS.3468

29. Glycerol dehydrogenase, EC 1.1.1.6
   Glycerol + NAD+ -> glycerone + H+ + NADH  (cytoplasm)
   Genes: Paeniclostridium_sordellii_W3026__.RAST.CDS.2734

30. dihydroxyacetone kinase, EC 2.7.1.29
   ATP + glycerone -> ADP + Dihydroxyacetone phosphate + H+  (cytoplasm)
   Genes: Paeniclostridium_sordellii_W3026__.RAST.CDS.2733

31. Glycerol-3-Phosphate Dehydrogenase (NAD), EC 1.1.1.94
   Glycerol 3-phosphate + NAD+ <-> Dihydroxyacetone phosphate + H+ + NADH  (cytoplasm)
   Genes: Paeniclostridium_sordellii_W3026__.RAST.CDS.2196

32. Glycerol Kinase, EC 2.7.1.30
   ATP + Glycerol -> ADP + Glycerol 3-phosphate + H+  (cytoplasm)
   Genes: Paeniclostridium_sordellii_W3026__.RAST.CDS.3028 or Paeniclostridium_sordellii_W3026__.RAST.CDS.1810

33. glycerol-3-phosphate acyltransferase (C12:0), EC 2.3.1.15
   Dodecanoyl-ACP (n-C12:0ACP) + Glycerol 3-phosphate -> 1-acyl-sn-glycerol 3-phosphate(2-) + acyl carrier protein  (cytoplasm)
   Genes: Paeniclostridium_sordellii_W3026__.RAST.CDS.2195 and Paeniclostridium_sordellii_W3026__.RAST.CDS.2248

34. 1-tetradecanoyl-sn-glycerol 3-phosphate O-acyltransferase (n-C12:0), EC 2.3.1.51
   1-acyl-sn-glycerol 3-phosphate(2-) + Dodecanoyl-ACP (n-C12:0ACP) -> acyl carrier protein + 1,2-didodecanoyl-sn-glycerol 3-phosphate  (cytoplasm)
   Genes: Paeniclostridium_sordellii_W3026__.RAST.CDS.606 or Paeniclostridium_sordellii_W3026__.RAST.CDS.573

35. CDP-diacylglycerol synthetase (n-C12:0), EC 2.7.7.41
   CTP + H+ + 1,2-didodecanoyl-sn-glycerol 3-phosphate -> CDP-1,2-didodecanoylglycerol + Diphosphate  (cytoplasm)
   Genes: Paeniclostridium_sordellii_W3026__.RAST.CDS.2993

36. Phosphatidylglycerol synthase (n-C12:0), EC 2.7.8.5
   CDP-1,2-didodecanoylglycerol + Glycerol 3-phosphate -> CMP + H+ + Phosphatidylglycerophosphate (didodecanoyl, n-C12:0)  (cytoplasm)
   Genes: Paeniclostridium_sordellii_W3026__.RAST.CDS.3006 or Paeniclostridium_sordellii_W3026__.RAST.CDS.2033

37. Lysophospholipase L1 (2-acylglycerophosphotidate, n-C12:0), EC 3.1.1.5
   1-acyl-sn-glycerol 3-phosphate(2-) + H2O -> laurate + Glycerol 3-phosphate + H+  (cytoplasm)
   Genes: Paeniclostridium_sordellii_W3026__.RAST.CDS.867

38. glycerol-3-phosphate acyltransferase (C14:0), EC 2.3.1.15
   Glycerol 3-phosphate + Myristoyl-ACP (n-C14:0ACP) -> 1-tetradecanoyl-sn-glycerol 3-phosphate + acyl carrier protein  (cytoplasm)
   Genes: Paeniclostridium_sordellii_W3026__.RAST.CDS.2195 and Paeniclostridium_sordellii_W3026__.RAST.CDS.2248

39. 1-tetradecanoyl-sn-glycerol 3-phosphate O-acyltransferase (n-C14:0), EC 2.3.1.51
   1-tetradecanoyl-sn-glycerol 3-phosphate + Myristoyl-ACP (n-C14:0ACP) -> acyl carrier protein + 1,2-ditetradecanoyl-sn-glycerol 3-phosphate  (cytoplasm)
   Genes: Paeniclostridium_sordellii_W3026__.RAST.CDS.606 or Paeniclostridium_sordellii_W3026__.RAST.CDS.573

40. Lysophospholipase L1 (2-acylglycerophosphotidate, n-C14:0), EC 3.1.1.5
   1-tetradecanoyl-sn-glycerol 3-phosphate + H2O -> Glycerol 3-phosphate + H+ + tetradecanoate (n-C14:0)  (cytoplasm)
   Genes: Paeniclostridium_sordellii_W3026__.RAST.CDS.867

41. glycerol-3-phosphate acyltransferase (C14:1), EC 2.3.1.15
   Glycerol 3-phosphate + cis-tetradec-7-enoyl-[acyl-carrier protein] (n-C14:1) -> 1-tetradec-7-enoyl-sn-glycerol 3-phosphate + acyl carrier protein  (cytoplasm)
   Genes: Paeniclostridium_sordellii_W3026__.RAST.CDS.2195 and Paeniclostridium_sordellii_W3026__.RAST.CDS.2248

42. 1-tetradec-7-enoyl-sn-glycerol 3-phosphate O-acyltransferase (n-C14:1), EC 2.3.1.51
   1-tetradec-7-enoyl-sn-glycerol 3-phosphate + cis-tetradec-7-enoyl-[acyl-carrier protein] (n-C14:1) -> acyl carrier protein + 1,2-ditetradec-7-enoyl-sn-glycerol 3-phosphate  (cytoplasm)
   Genes: Paeniclostridium_sordellii_W3026__.RAST.CDS.573 or Paeniclostridium_sordellii_W3026__.RAST.CDS.606

43. CDP-diacylglycerol synthetase (n-C14:1), EC 2.7.7.41
   CTP + H+ + 1,2-ditetradec-7-enoyl-sn-glycerol 3-phosphate -> CDP-1,2-ditetradec-7-enoylglycerol + Diphosphate  (cytoplasm)
   Genes: Paeniclostridium_sordellii_W3026__.RAST.CDS.2993

44. Phosphatidylglycerol synthase (n-C14:1), EC 2.7.8.5
   CDP-1,2-ditetradec-7-enoylglycerol + Glycerol 3-phosphate -> CMP + H+ + Phosphatidylglycerophosphate (ditetradec-7-enoyl, n-C14:1)  (cytoplasm)
   Genes: Paeniclostridium_sordellii_W3026__.RAST.CDS.2033 or Paeniclostridium_sordellii_W3026__.RAST.CDS.3006

45. Lysophospholipase L1 (2-acylglycerophosphotidate, n-C14:1), EC 3.1.1.5
   1-tetradec-7-enoyl-sn-glycerol 3-phosphate + H2O -> Glycerol 3-phosphate + H+ + tetradecenoate (n-C14:1)  (cytoplasm)
   Genes: Paeniclostridium_sordellii_W3026__.RAST.CDS.867

46. glycerol-3-phosphate acyltransferase (C16:0), EC 2.3.1.15
   Glycerol 3-phosphate + Palmitoyl-ACP (n-C16:0ACP) -> 1-hexadecanoyl-sn-glycerol 3-phosphate + acyl carrier protein  (cytoplasm)
   Genes: Paeniclostridium_sordellii_W3026__.RAST.CDS.2248 and Paeniclostridium_sordellii_W3026__.RAST.CDS.2195

47. palmitoyl-1-acylglycerol-3-phosphate O-acyltransferase, EC 2.3.1.51
   1-hexadecanoyl-sn-glycerol 3-phosphate + Palmitoyl-CoA (n-C16:0CoA) -> CoA + 1,2-dihexadecanoyl-sn-glycerol 3-phosphate  (cytoplasm)
   Genes: Paeniclostridium_sordellii_W3026__.RAST.CDS.573 or Paeniclostridium_sordellii_W3026__.RAST.CDS.606

48. CDP-diacylglycerol synthetase (n-C16:0), EC 2.7.7.41
   CTP + H+ + 1,2-dihexadecanoyl-sn-glycerol 3-phosphate -> CDP-1,2-dihexadecanoylglycerol + Diphosphate  (cytoplasm)
   Genes: Paeniclostridium_sordellii_W3026__.RAST.CDS.2993

49. Phosphatidylglycerol synthase (n-C16:0), EC 2.7.8.5
   CDP-1,2-dihexadecanoylglycerol + Glycerol 3-phosphate -> CMP + H+ + Phosphatidylglycerophosphate (dihexadecanoyl, n-C16:0)  (cytoplasm)
   Genes: Paeniclostridium_sordellii_W3026__.RAST.CDS.3006 or Paeniclostridium_sordellii_W3026__.RAST.CDS.2033

50. 1-hexadecanoyl-sn-glycerol 3-phosphate O-acyltransferase (n-C16:0), EC 2.3.1.51
   1-hexadecanoyl-sn-glycerol 3-phosphate + Palmitoyl-ACP (n-C16:0ACP) -> acyl carrier protein + 1,2-dihexadecanoyl-sn-glycerol 3-phosphate  (cytoplasm)
   Genes: Paeniclostridium_sordellii_W3026__.RAST.CDS.573 or Paeniclostridium_sordellii_W3026__.RAST.CDS.606

51. Lysophospholipase L1 (2-acylglycerophosphotidate, n-C16:0), EC 3.1.1.5
   1-hexadecanoyl-sn-glycerol 3-phosphate + H2O -> Glycerol 3-phosphate + H+ + Hexadecanoate (n-C16:0)  (cytoplasm)
   Genes: Paeniclostridium_sordellii_W3026__.RAST.CDS.867

52. glycerol-3-phosphate acyltransferase (C16:1), EC 2.3.1.15
   Glycerol 3-phosphate + cis-hexadec-9-enoyl-[acyl-carrier protein] (n-C16:1) -> 1-hexadec-9-enoyl-sn-glycerol 3-phosphate + acyl carrier protein  (cytoplasm)
   Genes: Paeniclostridium_sordellii_W3026__.RAST.CDS.2248 and Paeniclostridium_sordellii_W3026__.RAST.CDS.2195

53. 1-hexadec-7-enoyl-sn-glycerol 3-phosphate O-acyltransferase (n-C16:1), EC 2.3.1.51
   1-hexadec-9-enoyl-sn-glycerol 3-phosphate + cis-hexadec-9-enoyl-[acyl-carrier protein] (n-C16:1) -> acyl carrier protein + 1,2-dihexadec-9-enoyl-sn-glycerol 3-phosphate  (cytoplasm)
   Genes: Paeniclostridium_sordellii_W3026__.RAST.CDS.573 or Paeniclostridium_sordellii_W3026__.RAST.CDS.606

54. CDP-diacylglycerol synthetase (n-C16:1), EC 2.7.7.41
   CTP + H+ + 1,2-dihexadec-9-enoyl-sn-glycerol 3-phosphate -> CDP-1,2-dihexadec-9-enoylglycerol + Diphosphate  (cytoplasm)
   Genes: Paeniclostridium_sordellii_W3026__.RAST.CDS.2993

55. Phosphatidylglycerol synthase (n-C16:1), EC 2.7.8.5
   CDP-1,2-dihexadec-9-enoylglycerol + Glycerol 3-phosphate -> CMP + H+ + Phosphatidylglycerophosphate (dihexadec-9-enoyl, n-C16:1)  (cytoplasm)
   Genes: Paeniclostridium_sordellii_W3026__.RAST.CDS.3006 or Paeniclostridium_sordellii_W3026__.RAST.CDS.2033

56. Lysophospholipase L1 (2-acylglycerophosphotidate, n-C16:1), EC 3.1.1.5
   1-hexadec-9-enoyl-sn-glycerol 3-phosphate + H2O -> Glycerol 3-phosphate + H+ + Hexadecenoate (n-C16:1)  (cytoplasm)
   Genes: Paeniclostridium_sordellii_W3026__.RAST.CDS.867

57. glycerol-3-phosphate acyltransferase (C18:0), EC 2.3.1.15
   Glycerol 3-phosphate + Octadecanoyl-ACP (n-C18:0ACP) -> 1-octadecanoyl-sn-glycerol 3-phosphate + acyl carrier protein  (cytoplasm)
   Genes: Paeniclostridium_sordellii_W3026__.RAST.CDS.2195 and Paeniclostridium_sordellii_W3026__.RAST.CDS.2248

58. 1-octadecanoyl-sn-glycerol 3-phosphate O-acyltransferase (n-C18:0), EC 2.3.1.51
   1-octadecanoyl-sn-glycerol 3-phosphate + Octadecanoyl-ACP (n-C18:0ACP) -> acyl carrier protein + 1,2-dioctadecanoyl-sn-glycerol 3-phosphate  (cytoplasm)
   Genes: Paeniclostridium_sordellii_W3026__.RAST.CDS.606 or Paeniclostridium_sordellii_W3026__.RAST.CDS.573

59. Lysophospholipase L1 (2-acylglycerophosphotidate, n-C18:0), EC 3.1.1.5
   1-octadecanoyl-sn-glycerol 3-phosphate + H2O -> Glycerol 3-phosphate + H+ + octadecanoate (n-C18:0)  (cytoplasm)
   Genes: Paeniclostridium_sordellii_W3026__.RAST.CDS.867

60. glycerol-3-phosphate acyltransferase (C18:1), EC 2.3.1.15
   Glycerol 3-phosphate + cis-octadec-11-enoyl-[acyl-carrier protein] (n-C18:1) -> 1-octadec-11-enoyl-sn-glycerol 3-phosphate + acyl carrier protein  (cytoplasm)
   Genes: Paeniclostridium_sordellii_W3026__.RAST.CDS.2195 and Paeniclostridium_sordellii_W3026__.RAST.CDS.2248

61. 1-octadec-7-enoyl-sn-glycerol 3-phosphate O-acyltransferase (n-C18:1), EC 2.3.1.51
   1-octadec-11-enoyl-sn-glycerol 3-phosphate + cis-octadec-11-enoyl-[acyl-carrier protein] (n-C18:1) -> acyl carrier protein + 1,2-dioctadec-11-enoyl-sn-glycerol 3-phosphate  (cytoplasm)
   Genes: Paeniclostridium_sordellii_W3026__.RAST.CDS.573 or Paeniclostridium_sordellii_W3026__.RAST.CDS.606

62. CDP-diacylglycerol synthetase (n-C18:1), EC 2.7.7.41
   CTP + H+ + 1,2-dioctadec-11-enoyl-sn-glycerol 3-phosphate -> CDP-1,2-dioctadec-11-enoylglycerol + Diphosphate  (cytoplasm)
   Genes: Paeniclostridium_sordellii_W3026__.RAST.CDS.2993

63. Phosphatidylglycerol synthase (n-C18:1), EC 2.7.8.5
   CDP-1,2-dioctadec-11-enoylglycerol + Glycerol 3-phosphate -> CMP + H+ + Phosphatidylglycerophosphate (dioctadec-11-enoyl, n-C18:1)  (cytoplasm)
   Genes: Paeniclostridium_sordellii_W3026__.RAST.CDS.2033 or Paeniclostridium_sordellii_W3026__.RAST.CDS.3006

64. Lysophospholipase L1 (2-acylglycerophosphotidate, n-C18:1), EC 3.1.1.5
   1-octadec-11-enoyl-sn-glycerol 3-phosphate + H2O -> Glycerol 3-phosphate + H+ + octadecenoate (n-C18:1)  (cytoplasm)
   Genes: Paeniclostridium_sordellii_W3026__.RAST.CDS.867

65. anteisopentadecanoyl-glycerol-3-phosphate O-acyltransferase, EC 2.3.1.15
   fa4coa,Anteiso-C15:0 CoA Anteisopentadecanoyl-CoA + Glycerol 3-phosphate + H+ -> 1-anteisopentadecanoyl-sn-glycerol 3-phosphate (12-methyl-tetradecanoyl, anteiso-C15) + CoA  (cytoplasm)
   Genes: Paeniclostridium_sordellii_W3026__.RAST.CDS.2195 and Paeniclostridium_sordellii_W3026__.RAST.CDS.2248

66. anteisopentadecanoyl-1-acylglycerol-3-phosphate O-acyltransferase, EC 2.3.1.51
   1-anteisopentadecanoyl-sn-glycerol 3-phosphate (12-methyl-tetradecanoyl, anteiso-C15) + fa4coa,Anteiso-C15:0 CoA Anteisopentadecanoyl-CoA -> CoA + H+ + 1,2-dianteisopentadecanoyl-sn-glycerol 3-phosphate (12-methyl-tetradecanoyl, anteiso-C15)  (cytoplasm)
   Genes: Paeniclostridium_sordellii_W3026__.RAST.CDS.606 or Paeniclostridium_sordellii_W3026__.RAST.CDS.573

67. anteisopentadecanoyl-phosphatidate cytidylyltransferase, EC 2.7.7.41
   CTP + H+ + 1,2-dianteisopentadecanoyl-sn-glycerol 3-phosphate (12-methyl-tetradecanoyl, anteiso-C15) -> CDP-1,2-dianteisopentadecanoylglycerol (12-methyl-tetradecanoyl, anteiso-C15) + Diphosphate  (cytoplasm)
   Genes: Paeniclostridium_sordellii_W3026__.RAST.CDS.2993

68. anteisopentadecanoyl-CDPdiacylglycerolsn-glycerol-3-phosphate 3-phosphatidyltransferase, EC 2.7.8.5
   CDP-1,2-dianteisopentadecanoylglycerol (12-methyl-tetradecanoyl, anteiso-C15) + Glycerol 3-phosphate -> CMP + H+ + Phosphatidylglycerophosphate (12-methyl-tetradecanoyl, anteiso-C15)  (cytoplasm)
   Genes: Paeniclostridium_sordellii_W3026__.RAST.CDS.2033 or Paeniclostridium_sordellii_W3026__.RAST.CDS.3006

69. anteisoheptadecanoyl-glycerol-3-phosphate O-acyltransferase, EC 2.3.1.15
   fa12coa,Anteiso-C17:0 CoA Anteisoheptadecanoyl-CoA + Glycerol 3-phosphate -> 1-anteisoheptadecanoyl-sn-glycerol 3-phosphate (14-methyl-hexadecanoyl, anteiso-C17) + CoA  (cytoplasm)
   Genes: Paeniclostridium_sordellii_W3026__.RAST.CDS.2195 and Paeniclostridium_sordellii_W3026__.RAST.CDS.2248

70. anteisoheptadecanoyl-1-acylglycerol-3-phosphate O-acyltransferase, EC 2.3.1.51
   1-anteisoheptadecanoyl-sn-glycerol 3-phosphate (14-methyl-hexadecanoyl, anteiso-C17) + fa12coa,Anteiso-C17:0 CoA Anteisoheptadecanoyl-CoA -> CoA + 1,2-dianteisoheptadecanoyl-sn-glycerol 3-phosphate (14-methyl-hexadecanoyl, anteiso-C17)  (cytoplasm)
   Genes: Paeniclostridium_sordellii_W3026__.RAST.CDS.606 or Paeniclostridium_sordellii_W3026__.RAST.CDS.573

71. anteisoheptadecanoyl-phosphatidate cytidylyltransferase, EC 2.7.7.41
   CTP + H+ + 1,2-dianteisoheptadecanoyl-sn-glycerol 3-phosphate (14-methyl-hexadecanoyl, anteiso-C17) -> CDP-1,2-dianteisoheptadecanoylglycerol (14-methyl-hexadecanoyl, anteiso-C17) + Diphosphate  (cytoplasm)
   Genes: Paeniclostridium_sordellii_W3026__.RAST.CDS.2993

72. anteisoheptadecanoyl-CDPdiacylglycerolsn-glycerol-3-phosphate 3-phosphatidyltransferase, EC 2.7.8.5
   CDP-1,2-dianteisoheptadecanoylglycerol (14-methyl-hexadecanoyl, anteiso-C17) + Glycerol 3-phosphate -> CMP + H+ + Phosphatidylglycerophosphate (14-methyl-hexadecanoyl, anteiso-C17)  (cytoplasm)
   Genes: Paeniclostridium_sordellii_W3026__.RAST.CDS.2033 or Paeniclostridium_sordellii_W3026__.RAST.CDS.3006

73. anteisoheptadecanoyl-Phosphatidylglycerophosphate phosphohydrolase, EC 3.1.3.27
   H2O + Phosphatidylglycerophosphate (14-methyl-hexadecanoyl, anteiso-C17) -> Phosphatidylglycerol (14-methyl-hexadecanoyl, anteiso-C17) + phosphate  (cytoplasm)

Subsystem: Glycerophospholipid metabolism